A KEGG organism pathway
Organism: Candidatus Pelagibacter sp. IMCC9063 (Prokaryotes > Bacteria > Alphaproteobacteria > Pelagibacter)
Genes are placed on KEGG's reference pathway by orthology. The organism may not use every step.

Interactions and regulation (reference wiring, genes placed by orthology)
* Key: -> activation, -| inhibition, => induced expression, =| repressed expression, --- binding, -+- dissociation, ..> indirect effect, -/- lost interaction, ... state change.
* SAR11G3_01240 [ompU] -> beta-Lactam antibiotics
* beta-Lactam antibiotics -| SAR11G3_01334 [mrcA]; SAR11G3_00024 [mrdA]; SAR11G3_00752 [ftsI]; the complex of RND multidrug efflux transporter + SAR11G3_00298 [acrA] + SAR11G3_00904 [tolC]
* beta-Lactam antibiotics -> SAR11G3_00532 [ampG] (indirect effect)
* SAR11G3_00532 [ampG] -> SAR11G3_01097 [nagZ] (indirect effect)

Genes
* SAR11G3_01240: putative porin [K08720]
* SAR11G3_00532: AmpG permease [K08218]
* SAR11G3_01097: beta N-acetyl-glucosaminidase [K01207; EC 3.2.1.52]
* SAR11G3_00298: putative RND efflux membrane fusion protein [K03585]
* RND multidrug efflux transporter (SAR11G3_00299): Acriflavin resistance protein [K18138]
* RND multidrug efflux transporter (SAR11G3_00300): Acriflavin resistance protein [K18138]
* SAR11G3_00904: type I secretion outer membrane protein, TolC precursor [K12340]
* SAR11G3_01334: multimodular transpeptidase-transglycosylase [K05366; EC 2.4.99.28, 3.4.16.4]
* SAR11G3_00024: penicillin-binding protein 2 (PBP-2) [K05515; EC 3.4.16.4]
* SAR11G3_00752: cell division protein FtsI [K03587; EC 3.4.16.4]

This pathway is beta-Lactam resistance - Candidatus Pelagibacter sp. IMCC9063.
KEGG pathway pel01501
Class: Human Diseases > Drug resistance: antimicrobial
